Organism: Planctopirus limnophila DSM 3776. Proteins placed by automatic annotation (unreviewed entries).

Sub-pathway: L-serine from 3-phospho-D-glycerate
Step 1 of 3: phosphoglycerate dehydrogenase (EC 1.1.1.95); 2-oxoglutarate reductase (EC 1.1.1.399). Genes: Plim_2827 (D5SRF6)
  (2R)-3-phosphoglycerate + NAD(+) = 3-phosphooxypyruvate + NADH + H(+) [RHEA:12641]
  (R)-2-hydroxyglutarate + NAD(+) = 2-oxoglutarate + NADH + H(+) [RHEA:49612]
Step 2 of 3: phosphoserine transaminase (EC 2.6.1.52). Genes: serC (Plim_1744, D5SXK7)
  O-phospho-L-serine + 2-oxoglutarate = 3-phosphooxypyruvate + L-glutamate [RHEA:14329]
  4-(phosphooxy)-L-threonine + 2-oxoglutarate = (R)-3-hydroxy-2-oxo-4-phosphooxybutanoate + L-glutamate [RHEA:16573]

Pathway: L-serine biosynthesis (amino-acid biosynthesis) in Planctopirus limnophila DSM 3776.
